# Protein biosynthesis > ribosome biogenesis > large ribosomal subunit (LSU) > LSU proteome > component RPL36a

Organism: Citrus clementina
Source: MapMan bin assignment (PLAZA 5.0)

Genes assigned to this bin (1):
- LOC18048961 (60S ribosomal protein L44)

Identifier: 17.1.2.1.38
Parent bin: Protein biosynthesis > ribosome biogenesis > large ribosomal subunit (LSU) > LSU proteome
